DTDP-L-rhamnose biosynthesis in Iodidimonas gelatinilytica

Class: Carbohydrate biosynthesis. Proteins placed by automatic annotation (unreviewed entries).

Member: dTDP-4-dehydrorhamnose 3,5-epimerase (EC 5.1.3.13). Genes: rfbC-2 (JCM17845_03800, A0A5A7MV96)
  dTDP-4-dehydro-6-deoxy-alpha-D-glucose = dTDP-4-dehydro-beta-L-rhamnose [RHEA:16969]
Member: dTDP-4-dehydrorhamnose reductase (EC 1.1.1.133). Genes: JCM17845_03790 (A0A5A7MY28)
  dTDP-beta-L-rhamnose + NADP(+) = dTDP-4-dehydro-beta-L-rhamnose + NADPH + H(+) [RHEA:21796]
